Organism: Quercus lobata
Source: MapMan bin assignment (PLAZA 5.0)

Genes assigned to this bin (1):
- LOC115959251 (NADH-ubiquinone oxidoreductase-like protein)

MapMan bin: Cellular respiration > oxidative phosphorylation > NADH dehydrogenase complex > non-core modules > component NduFS6
Identifier: 2.4.1.4.5
Parent bin: Cellular respiration > oxidative phosphorylation > NADH dehydrogenase complex > non-core modules
